Organism: Antarcticibacterium flavum. Proteins placed by automatic annotation (unreviewed entries).

Sub-pathway: phenylpyruvate from prephenate
Step 1 of 1: prephenate dehydratase (EC 4.2.1.51). Genes: FHG64_05475 (A0A5B7X1A0)
  prephenate + H(+) = 3-phenylpyruvate + CO2 + H2O [RHEA:21648]

Pathway: L-phenylalanine biosynthesis (amino-acid biosynthesis) in Antarcticibacterium flavum.
